superpathway of glyoxylate cycle and fatty acid degradation

Organism: Vitis vinifera
Source: GrapeCyc enzyme list, placed on PMN pathways by enzyme name (computationally predicted pathway/genome database)

Identifier: PWY-561
Pathway class: Generation of Precursor Metabolites and Energy
Sub-pathways: glyoxylate cycle; fatty acid β-oxidation II (peroxisome)
Linked pathways: phosphoenolpyruvate -> gluconeogenesis I
Evidence in the reference record: computational

Summary (from the reference record of this pathway):
General Information: This superpathway links the conversion of fatty acids to carbohydrates. The conversion via glyoxylate cycle has been studied primarily in oil seed plants such as castor bean, peanut, sunflower, oilseed rape and the model plant Arabidopsis thaliana where lipids rather than carbohydrates are the major seed storage reserve. In this process fatty acids are converted to soluble carbohydrates, normally sucrose, which is subsequently translocated from lipid storage cells such as seed endosperm to growing seedlings. In some oilseed plants, such as Arabidopsis, which store lipids mainly in cotyledons of embryo instead of in endosperms, the conversion of lipids to sucrose for translocation is less significant. Some evidence suggests that stored lipids are involved in respiration by filling in the TCA cycle with intermediate products of the glyoxylate cycle [PMID 11173291]. At the onset of seed germination, lipids are broken down to fatty acids in the lipid bodies. The derived fatty acids then enter the glyoxysomes, which are specialized form of peroxisomes only present temporarily during seed germination. Within the glyoxysomes, fatty acids are broken down to Acetyl-CoA through fatty acid β-oxidation II (core pathway). Acetyl-CoA then enters the glyoxylate cycle. The net result of the glyoxylate cycle is the conversion of two molecules of acetyl-CoA to one succinate molecule. Succinate is believed to diffuse out of the glyoxysome and is converted to malate in the mitochondrion by sharing some same reactions of the TCA cycle. In the cytosol, malate is further converted to oxaloacetate and enters the gluconeogenesis pathway to produce glucose and ultimately sucrose.

Reaction steps:
1. fumarate + H2O <=> (S)-malate (EC 4.2.1.2; FUMHYDR-RXN)
   enzyme: fumarase C, encoded by Vitvi12g04268, Vitvi08g04006, Vitvi00g04120, Vitvi00g04393, Vitvi14g00138, Vitvi07g00362
   follows step 13
[fatty acid β-oxidation II (peroxisome)]
2. a 2,3,4-saturated fatty acid + coenzyme A + ATP => a 2,3,4-saturated fatty acyl CoA + diphosphate + AMP (EC 6.2.1; ACYLCOASYN-RXN)
   no enzyme is linked to this step in the database
3. a 2,3,4-saturated fatty acyl CoA + dioxygen => a (2E)-2-enoyl-CoA + hydrogen peroxide (EC 1.3.3.6; RXN-11026)
   enzyme: acyl-CoA oxidase, encoded by Vitvi07g03026, Vitvi08g00667, Vitvi02g01726, Vitvi12g00234
4. a (2E)-2-enoyl-CoA + H2O <=> a 2,3,4-saturated (3S)-3-hydroxyacyl-CoA (EC 4.2.1.17; ENOYL-COA-HYDRAT-RXN)
   enzyme: enoyl-CoA hydratase, encoded by Vitvi18g04459, Vitvi11g00315, Vitvi05g00020, Vitvi13g04354
5. a 2,3,4-saturated (3S)-3-hydroxyacyl-CoA + NAD+ <=> a 2,3,4-saturated 3-oxoacyl-CoA + NADH + H+ (EC 1.1.1.35; OHACYL-COA-DEHYDROG-RXN)
   no enzyme is linked to this step in the database
6. a 2,3,4-saturated 3-oxoacyl-CoA + coenzyme A => a 2,3,4-saturated fatty acyl CoA + acetyl-CoA (EC 2.3.1.16; KETOACYLCOATHIOL-RXN)
   enzyme: Acetyl-CoA C-acyltransferase, encoded by Vitvi05g00966, Vitvi03g00069, Vitvi03g00070, Vitvi07g00795
[glyoxylate cycle]
7. acetyl-CoA + H2O + oxaloacetate => citrate + coenzyme A + H+ (EC 2.3.3.3, 2.3.3.16, 2.3.3.1; CITSYN-RXN)
   enzyme: citrate synthase, encoded by Vitvi03g04237, Vitvi13g01832, Vitvi12g00008, Vitvi14g01050
   follows step 12
8. citrate <=> cis-aconitate + H2O (EC 4.2.1.3; ACONITATEDEHYDR-RXN)
   enzyme: aconitase, encoded by Vitvi19g00502, Vitvi12g00505, Vitvi04g01535
9. cis-aconitate + H2O <=> D-threo-isocitrate (EC 4.2.1.3; ACONITATEHYDR-RXN)
   enzyme: aconitase, encoded by Vitvi19g00502, Vitvi12g00505, Vitvi04g01535
10. D-threo-isocitrate => glyoxylate + succinate (EC 4.1.3.1; ISOCIT-CLEAV-RXN)
   enzyme: isocitrate lyase, encoded by Vitvi12g00526
11. acetyl-CoA + H2O + glyoxylate => H+ + (S)-malate + coenzyme A (EC 2.3.3.9; MALSYN-RXN)
   enzyme: malate synthase A, encoded by Vitvi17g00151
12. (S)-malate + NAD+ <=> oxaloacetate + NADH + H+ (EC 1.1.1.37; MALATE-DEH-RXN)
   enzyme: malate dehydrogenase, encoded by Vitvi07g03070, Vitvi07g04157, Vitvi03g00785, Vitvi01g02240, Vitvi08g04046, Vitvi01g04006, Vitvi14g01964, Vitvi09g00301, Vitvi03g04328, Vitvi04g00009, Vitvi13g00700, Vitvi19g00138, Vitvi10g00554, Vitvi19g01442, Vitvi00g04086, Vitvi00g04111, Vitvi11g00272, Vitvi00g04378, Vitvi00g04380, Vitvi02g01526, Vitvi15g00628, Vitvi17g00607
13. an electron-transfer quinone + succinate [in] <=> an electron-transfer quinol + fumarate [in] (EC 1.3.5.1; RXN-14971; location: inner membrane (sensu Gram-negative Bacteria))
   enzyme: succinate dehydrogenase, encoded by Vitvi18g00813, Vitvi09g01869, Vitvi00g04223, Vitvi14g00370, Vitvi15g04593, Vitvi04g01280, Vitvi17g01531, Vitvi07g00720, Vitvi07g01360, Vitvi14g01627
   follows step 10
14. oxaloacetate + ATP <=> CO2 + phosphoenolpyruvate + ADP (EC 4.1.1.49; PEPCARBOXYKIN-RXN)
   enzyme: phosphoenolpyruvate carboxykinase (ATP), encoded by Vitvi07g04646, Vitvi18g04001, Vitvi18g04670, Vitvi16g01514
   follows step 12

Genes (63): Vitvi12g04268, Vitvi08g04006, Vitvi00g04120, Vitvi00g04393, Vitvi14g00138, Vitvi07g00362, Vitvi07g03026, Vitvi08g00667, Vitvi02g01726, Vitvi12g00234, Vitvi18g04459, Vitvi11g00315, Vitvi05g00020, Vitvi13g04354, Vitvi05g00966, Vitvi03g00069, Vitvi03g00070, Vitvi07g00795, Vitvi03g04237, Vitvi13g01832, Vitvi12g00008, Vitvi14g01050, Vitvi19g00502, Vitvi12g00505, Vitvi04g01535, Vitvi12g00526, Vitvi17g00151, Vitvi07g03070, Vitvi07g04157, Vitvi03g00785, Vitvi01g02240, Vitvi08g04046, Vitvi01g04006, Vitvi14g01964, Vitvi09g00301, Vitvi03g04328, Vitvi04g00009, Vitvi13g00700, Vitvi19g00138, Vitvi10g00554, Vitvi19g01442, Vitvi00g04086, Vitvi00g04111, Vitvi11g00272, Vitvi00g04378, Vitvi00g04380, Vitvi02g01526, Vitvi15g00628, Vitvi17g00607, Vitvi18g00813, Vitvi09g01869, Vitvi00g04223, Vitvi14g00370, Vitvi15g04593, Vitvi04g01280, Vitvi17g01531, Vitvi07g00720, Vitvi07g01360, Vitvi14g01627, Vitvi07g04646, Vitvi18g04001, Vitvi18g04670, Vitvi16g01514
